Organism: Ruminococcus bromii. Proteins placed by automatic annotation (unreviewed entries).

Sub-pathway: 5-phospho-alpha-D-ribose 1-diphosphate from D-ribose 5-phosphate (route I)
Step 1 of 1: ribose-phosphate diphosphokinase (EC 2.7.6.1). Genes: prs (RBATCC27255_01857, A0A2N0UJ43)
  D-ribose 5-phosphate + ATP = 5-phospho-alpha-D-ribose 1-diphosphate + AMP + H(+) [RHEA:15609]

Pathway: 5-phospho-alpha-D-ribose 1-diphosphate biosynthesis (metabolic intermediate biosynthesis) in Ruminococcus bromii.
